Brassinosteroid biosynthesis in Triticum aestivum

Class: Plant hormone biosynthesis. Proteins placed by automatic annotation (unreviewed entries).

Member: 3-oxo-5alpha-steroid 4-dehydrogenase (NADP(+)) (EC 1.3.1.22). Genes: LOC123065935 (D8L9G8), LOC123058793 (A0A3B6EKZ9), LOC123074984 (A0A3B6GX06)
  a 3-oxo-5alpha-steroid + NADP(+) = a 3-oxo-Delta(4)-steroid + NADPH + H(+) [RHEA:54384]
